Organism: Profundibacter amoris. Proteins placed by automatic annotation (unreviewed entries).

Sub-pathway: S-methyl-5-thio-alpha-D-ribose 1-phosphate from S-methyl-5'-thioadenosine (phosphorylase route)
Step 1 of 1: S-methyl-5'-thioadenosine phosphorylase (EC 2.4.2.28). Genes: mtnP (BAR1_13945, A0A347UJA4)
  S-methyl-5'-thioadenosine + phosphate = 5-(methylsulfanyl)-alpha-D-ribose 1-phosphate + adenine [RHEA:11852]

Sub-pathway: L-methionine from S-methyl-5-thio-alpha-D-ribose 1-phosphate
Step 1 of 6: S-methyl-5-thioribose-1-phosphate isomerase (EC 5.3.1.23). Genes: mtnA (BAR1_07195, A0A347UFV4)
  5-(methylsulfanyl)-alpha-D-ribose 1-phosphate = 5-(methylsulfanyl)-D-ribulose 1-phosphate [RHEA:19989]
  5-deoxy-alpha-D-ribose 1-phosphate = 5-deoxy-D-ribulose 1-phosphate [RHEA:61296]

Pathway: L-methionine biosynthesis via salvage pathway (amino-acid biosynthesis) in Profundibacter amoris.
